Organism: Quercus lobata
Source: MapMan bin assignment (PLAZA 5.0)

Subgroup 1 (2):
LOC115968315, LOC115964733

Subgroup 2 (3):
LOC115974721 QL07p030529 QL07p031536

Subgroup 3 (1):
LOC115994782

Subgroup 4 (1):
- QL06p045312

Subgroup 5 (1):
CAK1AT

Subgroup 6 (2):
LOC115963288, LOC115982282

Subgroup 7 (10):
- LOC115954919 (probable serine/threonine-protein kinase At1g54610)
- LOC115955265 (Protein kinase superfamily protein)
- LOC115959323 (probable serine/threonine-protein kinase At1g54610)
- LOC115960204 (probable serine/threonine-protein kinase At1g09600)
- LOC115963521 (Protein kinase superfamily protein)
- LOC115963589 (protein IMPAIRED IN BABA-INDUCED STERILITY 1)
- LOC115977589 (probable serine/threonine-protein kinase At1g09600)
- LOC115980042 (probable serine/threonine-protein kinase At1g54610)
- LOC115994438 (probable serine/threonine-protein kinase At1g54610)
- QL02p085081

MapMan bin: Protein modification > phosphorylation > CMGC protein kinase superfamily > CDK protein kinase families
Identifier: 18.4.3.1
Parent bin: Protein modification > phosphorylation > CMGC protein kinase superfamily
Child terms with annotated genes: Protein modification > phosphorylation > CMGC protein kinase superfamily > CDK protein kinase families > protein kinase (CDKA) (2); Protein modification > phosphorylation > CMGC protein kinase superfamily > CDK protein kinase families > protein kinase (CDKB) (3); Protein modification > phosphorylation > CMGC protein kinase superfamily > CDK protein kinase families > protein kinase (CDKC) (1); Protein modification > phosphorylation > CMGC protein kinase superfamily > CDK protein kinase families > protein kinase (CDKE/CDK8) (1); Protein modification > phosphorylation > CMGC protein kinase superfamily > CDK protein kinase families > protein kinase (CDKF/CDK20) (1); Protein modification > phosphorylation > CMGC protein kinase superfamily > CDK protein kinase families > protein kinase (CDKG) (2); Protein modification > phosphorylation > CMGC protein kinase superfamily > CDK protein kinase families > protein kinase (CDK9) (10)
